Organism: Rheinheimera riviphila. Proteins placed by automatic annotation (unreviewed entries).

Other members. Genes: EOE67_17375 (A0A437QFD9)

Pathway: L-arabinan degradation (glycan metabolism) in Rheinheimera riviphila.
